Propanoate degradation in Mycolicibacterium sediminis

Class: Organic acid metabolism. Proteins placed by automatic annotation (unreviewed entries).

Member: aconitate hydratase (EC 4.2.1.3); 2-methylisocitrate dehydratase (EC 4.2.1.99). Genes: acnA (MSEDJ_38300, A0A7I7QTT6)
  citrate = D-threo-isocitrate [RHEA:10336]
  (2S,3R)-3-hydroxybutane-1,2,3-tricarboxylate = 2-methyl-cis-aconitate + H2O [RHEA:17941]
Member: 2-methylisocitrate dehydratase (EC 4.2.1.99). Genes: leuC (MSEDJ_33420, A0A7I7QTN8)
  (2S,3R)-3-hydroxybutane-1,2,3-tricarboxylate = 2-methyl-cis-aconitate + H2O [RHEA:17941]
